1756987.3 (emmamglass/ProbioticsAndWomensHealth): Nicotinate and nicotinamide metabolism
Organism: Peptoniphilus vaginalis
16 reactions and 17 genes.
The model file names no subsystems; reactions are grouped by the subsystem or pathway that their identifiers have in BiGG, VMH, KEGG or MetaCyc, so a group may be only a fragment of its pathway.
Identifiers like nca:Noca_0613 are KEGG genes, often of other species, which seem to stand in for this genome's matching genes.

1. 2,6-dihydroxypseudooxynicotinehydrolase (rxn07346_c), EC 3.7.1.-, 3.7.1.19
   2,6-Dihydroxypseudooxynicotine + H2O ⇌ 4-Methylaminobutyrate + 2,6-Dihydroxypyridine + H+  (cytosol)
   Genes: nca:Noca_0613

2. L-Aspartate Oxidase (rxn20003_c), EC 1.4.3.16
   O2 + L-Aspartate → Iminoaspartate + H2O2  (cytosol)
   Genes: phar:NCTC13077_01352

3. Quinolinate Synthase (rxn20661_c), EC 2.5.1.72
   Glycerone-phosphate + Iminoaspartate → 2 H2O + Phosphate + H+ + Quinolinate  (cytosol)
   Genes: phar:NCTC13077_01353

4. Rxnbwi-19.X (rxn38696_c), EC 2.7.1.23
   ATP + NAD ⇌ NADP + ADP + H+  (cytosol)
   Genes: phar:NCTC13077_00244

5. Atp:Nicotinamide-Nucleotide Adenylyltransferase, Nucleus (rxn35311_c), EC 2.7.7.1, 2.7.7.18
   Nicotinamide ribonucleotide + ATP ⇌ NAD + PPi  (cytosol)
   Genes: smf:Smon_0517 or gdj:Gdia_1083 or clt:CM240_1495 or phar:NCTC13077_01125

6. ATP:N-ribosylnicotinamide 5'-phosphotransferase (rxn01671_c), EC 2.7.1.22
   N-Ribosylnicotinamide + ATP ⇌ ADP + H+ + Nicotinamide ribonucleotide  (cytosol)
   Genes: smf:Smon_0517

7. Nicotinamide ribonucleotide phosphohydrolase (rxn30860_c), EC 3.1.3.5
   H2O + Nicotinamide ribonucleotide ⇌ Phosphate + N-Ribosylnicotinamide  (cytosol)
   Genes: phar:NCTC13077_01612 or mdv:C5Q96_06450

8. N-ribosylnicotinamide ribohydrolase (rxn15165_c), EC 3.2.2.-, 3.2.2.1
   H2O + N-Ribosylnicotinamide → Nicotinamide + beta-D-Ribofuranose + H+  (cytosol)
   Genes: phar:NCTC13077_01052

9. Nicotinamidase (rxn38280_c), EC 3.5.1.19, 3.5.1.4
   H2O + Nicotinamide ⇌ NH3 + Niacin  (cytosol)
   Genes: phar:NCTC13077_00547

10. Nicotinate Phosphoribosyltransferase (rxn31946_c), EC 2.4.2.11
   PPi + Nicotinate ribonucleotide ⇌ Niacin + PRPP  (cytosol)
   Genes: aaxa:NCTC10138_01451 or phar:NCTC13077_01444

11. Nicotinate D-ribonucleoside:orthophosphate ribosyltransferase (rxn01647_c), EC 2.4.2.1
   Nicotinate D-ribonucleoside + Phosphate ⇌ H+ + Niacin + Ribose 1-phosphate  (cytosol)
   Genes: phar:NCTC13077_00613

12. N-Ribosylnicotinamide:orthophosphate ribosyltransferase (rxn01646_c), EC 2.4.2.1
   Phosphate + N-Ribosylnicotinamide ⇌ H+ + Nicotinamide + Ribose 1-phosphate  (cytosol)
   Genes: phar:NCTC13077_00613

13. Nicotinamide-D-ribonucleotide amidohydrolase (rxn01669_c), EC 3.5.1.42
   H2O + Nicotinamide ribonucleotide ⇌ NH3 + Nicotinate ribonucleotide  (cytosol)
   Genes: phar:NCTC13077_00860

14. Atp:Nicotinamide-Nucleotide Adenylyltransferase, Nucleus (rxn35310_c), EC 2.7.7.1, 2.7.7.18
   ATP + Nicotinate ribonucleotide → Deamido-NAD + PPi  (cytosol)
   Genes: smf:Smon_0517 or gdj:Gdia_1083 or clt:CM240_1495 or phar:NCTC13077_01125

15. Nad(+) Synthetase (rxn32216_c), EC 6.3.1.5, 6.3.5.1
   ATP + NH3 + Deamido-NAD → NAD + PPi + AMP + 2 H+  (cytosol)
   Genes: phar:NCTC13077_01183

16. Nicotinate D-ribonucleotide phosphohydrolase (rxn02400_c), EC 3.1.3.5
   H2O + Nicotinate ribonucleotide → Nicotinate D-ribonucleoside + Phosphate  (cytosol)
   Genes: phar:NCTC13077_01612 or mdv:C5Q96_06450